Organism: Rattus norvegicus (translated from human by orthology)

Regulation collected from pathway and interaction resources:
Phosphorylation at Ser39 by Camk2a [PhosphoSite]
Phosphorylation at Ser122 by Mapk12 [PhosphoSite]; A6JJS2 [PhosphoSite]
Phosphorylation at Ser158 by Cdk1 [HPRD, PhosphoSite, REACH, SIGNOR, Sparser; PMID 19066288]; Cdk2 [SIGNOR; PMID 19066288]; Cdk2 [HPRD, PhosphoSite, REACH, SIGNOR, Sparser; PMID 19066288]; Mapk12 [PhosphoSite, Sparser; PMID 20643107]; A6JJS2 [PhosphoSite]; Mapk7 [HPRD, PhosphoSite]
Phosphorylation at Thr209 by Mapk12 [PhosphoSite]; A6JJS2 [PhosphoSite]
Phosphorylation at Ser232 by Camk2a [PhosphoSite, SIGNOR; PMID 12933808]; Camk2a [HPRD, SIGNOR, phosphoELM; PMID 12933808]
Phosphorylation at Ser431 by Mapk12 [PhosphoSite]
Phosphorylation at Ser442 by Cdk1 [PhosphoSite, REACH, RLIMS-P, SIGNOR, Sparser; PMID 19066288]; Cdk2 [SIGNOR; PMID 19066288]; Cdk2 [PhosphoSite, REACH, SIGNOR, Sparser; PMID 19066288]; Mapk12 [PhosphoSite]
Phosphorylation at Ser447 by Mapk12 [PhosphoSite]

Target: Dlg1
Identifier: Q62696
Protein name: MAGUK scaffold protein DLG1